Organism: Merops nubicus. Proteins placed by automatic annotation (unreviewed entries).

Sub-pathway: acetoacetate and fumarate from L-phenylalanine
Step 1 of 6: phenylalanine 4-monooxygenase (EC 1.14.16.1). Genes: N331_08940 (A0A091QS73)
  (6R)-L-erythro-5,6,7,8-tetrahydrobiopterin + L-phenylalanine + O2 = (4aS,6R)-4a-hydroxy-L-erythro-5,6,7,8-tetrahydrobiopterin + L-tyrosine [RHEA:20273]
Step 2 of 6: tyrosine transaminase (EC 2.6.1.5); aromatic-amino-acid transaminase (EC 2.6.1.57). Genes: N331_05308 (A0A091QBA7)
  L-tyrosine + 2-oxoglutarate = 3-(4-hydroxyphenyl)pyruvate + L-glutamate [RHEA:15093]
Step 4 of 6: homogentisate 1,2-dioxygenase (EC 1.13.11.5). Genes: N331_03240 (A0A091QAA4)
  homogentisate + O2 = 4-maleylacetoacetate + H(+) [RHEA:15449]
Step 5 of 6: maleylacetoacetate isomerase (EC 5.2.1.2); glutathione transferase (EC 2.5.1.18). Genes: N331_10058 (A0A091R3A4)
  4-maleylacetoacetate = 4-fumarylacetoacetate [RHEA:14817]
  RX + glutathione = an S-substituted glutathione + a halide anion + H(+) [RHEA:16437]

Pathway: L-phenylalanine degradation (amino-acid degradation) in Merops nubicus.
